Target: Hlcs
Organism: Rattus norvegicus (translated from human by orthology)
Evidence: text mining, prediction, high-throughput screens or automatic expansion of pathway diagrams; not curated as such by hand
Identifier: A0A8I6A968

Text-mined or predicted regulation:
- Transcription factors without a cited paper, each regulates transcription of Hlcs: A0A0G2K331, A0A8I6AE94, A6JIQ4, A6JL60, Creb1, Creb3l1, Elk1, Erg, Etv1, Etv4, Fli1, Klf6, Mbd1, Meis2, Nrf1, Rara, Satb1, Tead2, Zeb1, Zfp318, Zfp658, Zfx [ReMap, DoRothEA confidence D]; A0A8I5ZMQ8 [ENCODE-proximal, PAZAR, ReMap, DoRothEA confidence B]; A6IHU9, E2f4, Egr1, Esr1, Ets1, Fos, Foxa1, Hnf4a, Mitf, Prdm14, Tfap2c, Tp53, Zfp263 [PAZAR, DoRothEA confidence D]; E2f6, Gtf2b, Max [ENCODE-proximal]; Irf9 [HOCOMOCO, ReMap, DoRothEA confidence C]